XMP biosynthesis via de novo pathway in Terrabacter aerolatus

Class: Purine metabolism. Proteins placed by automatic annotation (unreviewed entries).

Sub-pathway: XMP from IMP
Step 1 of 1: IMP dehydrogenase (EC 1.1.1.205). Genes: guaB (TAE01_15880, A0A512CZY2)
  IMP + NAD(+) + H2O = XMP + NADH + H(+) [RHEA:11708]
